LPS lipid A biosynthesis in Streptomyces abyssalis

Class: Bacterial outer membrane biogenesis. Proteins placed by automatic annotation (unreviewed entries).

Member: glucosamine-1-phosphate N-acetyltransferase (EC 2.3.1.157); UDP-N-acetylglucosamine diphosphorylase (EC 2.7.7.23). Genes: glmU (AN215_15015, A0A1E7JMI5)
  alpha-D-glucosamine 1-phosphate + acetyl-CoA = N-acetyl-alpha-D-glucosamine 1-phosphate + CoA + H(+) [RHEA:13725]
  N-acetyl-alpha-D-glucosamine 1-phosphate + UTP + H(+) = UDP-N-acetyl-alpha-D-glucosamine + diphosphate [RHEA:13509]
